Glycolysis / Gluconeogenesis in Curvibacter lanceolatus ATCC 14669
Subsystem of EMBL GEMs Curvibacter lanceolatus ATCC 14669, a genome-scale metabolic model of Curvibacter lanceolatus ATCC 14669. It holds 23 reactions and 27 genes.
The model file names no subsystems; reactions are grouped by the subsystem or pathway that their identifiers have in BiGG, VMH, KEGG or MetaCyc, so a group may be only a fragment of its pathway.

- Ethanol + Nicotinamide adenine dinucleotide phosphate <-> Acetaldehyde + H+ + Nicotinamide adenine dinucleotide phosphate - reduced in the cytosol. Alcohol dehydrogenase (ethanol, NADP) (EC 1.1.1.1, 1.1.1.184, 1.1.1.2), encoded by WP_019572348.1.
- D-Glycerate 2-phosphate <-> H2O + Phosphoenolpyruvate in the cytosol. Enolase (EC 4.2.1.11), encoded by WP_027477151.1.
- ADP + H+ + Phosphoenolpyruvate -> ATP + Pyruvate in the cytosol. Pyruvate kinase (EC 2.7.1.40), encoded by WP_019576918.1 or WP_031255039.1.
- Coenzyme A + Nicotinamide adenine dinucleotide + Pyruvate -> Acetyl-CoA + CO2 + Nicotinamide adenine dinucleotide - reduced in the cytosol. Pyruvate dehydrogenase (EC 2.3.1.12), encoded by (WP_019575393.1 and WP_019576845.1 and WP_019576846.1) or (WP_019576843.1 and WP_019576845.1 and WP_019576846.1).
- Coenzyme A + Pyruvate + 2 Oxidized ferredoxin -> Acetyl-CoA + CO2 + H+ + 2 Reduced ferredoxin in the cytosol. Pyruvate-ferredoxin oxidoreductase (EC 1.2.7.1, 1.2.7.11), no gene assigned.
- ATP + H2O + Pyruvate -> AMP + 2 H+ + Phosphoenolpyruvate + Phosphate in the cytosol. Phosphoenolpyruvate synthase (EC 2.7.9.2), encoded by WP_027475806.1.
- D-Fructose 1,6-bisphosphate <-> Dihydroxyacetone phosphate + Glyceraldehyde 3-phosphate in the cytosol. Fructose-bisphosphate aldolase (EC 4.1.2.13), encoded by WP_031256100.1.
- Dihydroxyacetone phosphate <-> Glyceraldehyde 3-phosphate in the cytosol. Triose-phosphate isomerase (EC 5.3.1.1), encoded by WP_019577578.1.
- D-Fructose 6-phosphate <-> Dihydroxyacetone + Glyceraldehyde 3-phosphate in the cytosol. Fructose 6-phosphate aldolase (EC 4.1.2), no gene assigned.
- Glyceraldehyde 3-phosphate + Nicotinamide adenine dinucleotide + Phosphate <-> 3-Phospho-D-glyceroyl phosphate + H+ + Nicotinamide adenine dinucleotide - reduced in the cytosol. Glyceraldehyde-3-phosphate dehydrogenase (EC 1.2.1.59), encoded by WP_019573861.1.
- 3-Phospho-D-glycerate + ATP <-> 3-Phospho-D-glyceroyl phosphate + ADP in the cytosol. Phosphoglycerate kinase (EC 2.7.2.3), encoded by WP_019576916.1.
- D-Fructose 1,6-bisphosphate + H2O -> D-Fructose 6-phosphate + Phosphate in the cytosol. Fructose-bisphosphatase (EC 3.1.3.11), encoded by WP_019572855.1 or WP_019577615.1.
- Beta D glucose 6 phosphate <-> D-Fructose 6-phosphate in the cytosol. Glucose 6 phosphate isomerase (EC 5.3.1.9), encoded by WP_019576479.1.
- D-Glucose 6-phosphate <-> D-Fructose 6-phosphate in the cytosol. Glucose-6-phosphate isomerase (EC 5.3.1.9), encoded by WP_019576479.1.
- ATP + D-Glucose -> ADP + D-Glucose 6-phosphate + H+ in the cytosol. Hexokinase (D-glucose:ATP) (EC 2.7.1.2), encoded by WP_019574914.1.
- GTP + Oxaloacetate -> CO2 + GDP + Phosphoenolpyruvate in the cytosol. PEPCK re (EC 4.1.1.32), encoded by WP_019573639.1.
- D-Glycerate 2-phosphate <-> 3-Phospho-D-glycerate in the cytosol. Phosphoglycerate mutase (EC 5.4.2.12), encoded by WP_019574011.1 or WP_019577349.1 or WP_031255175.1.
- Glycogen -> Branching glycogen in the cytosol. 1,4-alpha-glucan branching enzyme (glycogen -> bglycogen) (EC 2.4.1.18), encoded by WP_019573759.1.
- Branching glycogen + Phosphate -> D-Glucose 1-phosphate in the cytosol. Glycogen phosphorylase (EC 2.4.1.1), encoded by WP_019573754.1.
- ATP + D-Glucose 1-phosphate + H+ -> ADPglucose + Diphosphate in the cytosol. Glucose-1-phosphate adenylyltransferase (EC 2.7.7.27), encoded by WP_019573756.1.
- ADPglucose -> ADP + Glycogen + H+ in the cytosol. Glycogen synthase (ADPGlc) (EC 2.4.1.21), encoded by WP_019573755.1 or WP_084679639.1.
- Glycogen + Phosphate -> D-Glucose 1-phosphate in the cytosol. Glycogen phosphorylase, encoded by WP_019573754.1.
- Branching glycogen -> Glycogen in the cytosol. Glycogen debranching enzyme (bglycogen -> glycogen) (EC 2.4.1.18), encoded by WP_019573758.1.